L-proline degradation

Organism: Linum usitatissimum
Source: FlaxCyc enzyme list, placed on PMN pathways by enzyme name (computationally predicted pathway/genome database)

Identifier: PROUT-PWY
Synonyms: L-proline utilization
Pathway class: L-proline Degradation
Evidence in the reference record: experimental

Summary (from the reference record of this pathway):
Like in other organisms, proline degradation in plants is catalyzed by sequential actions of two enzymes, proline dehydrogenase 1 and 1-pyrroline-5-carboxylate dehydrogenase. The cofactor of the former is unknown, whereas 1-pyrroline-5-carboxylate dehydrogenase uses both NAD+ and NADP+ as a cofactor, with a preference for NAD+. Both enzymes are localized in the mitochondria [PMID 12223682].

Reaction steps:
1. an electron-transfer quinone + L-proline [in] => an electron-transfer quinol + H+ [in] + (S)-1-pyrroline-5-carboxylate [in] (EC 1.5.5.2; RXN-14903; location: inner membrane (sensu Gram-negative Bacteria))
   enzyme: proline dehydrogenase, encoded by LUS10005114.G, LUS10003051.G, LUS10003052.G, LUS10003053.G, LUS10034094.G, LUS10034095.G
2. H+ + H2O + (S)-1-pyrroline-5-carboxylate <=> L-glutamate 5-semialdehyde (SPONTPRO-RXN; spontaneous)
3. L-glutamate 5-semialdehyde + H2O + NAD+ => L-glutamate + NADH + 2 H+ (EC 1.2.1.88; RXN-14116)
   enzyme: 1-pyrroline-5-carboxylate dehydrogenase, encoded by LUS10004696.G, LUS10005468.G, LUS10030158.G, LUS10042174.G, LUS10001019.G, LUS10004264.G

Genes (12): LUS10005114.G, LUS10003051.G, LUS10003052.G, LUS10003053.G, LUS10034094.G, LUS10034095.G, LUS10004696.G, LUS10005468.G, LUS10030158.G, LUS10042174.G, LUS10001019.G, LUS10004264.G
